EMBL GEMs Mycobacterium bohemicum DSM 44277: PHAs Metabolism
Organism: Mycobacterium bohemicum DSM 44277
22 reactions and 3 genes.
The model file names no subsystems; reactions are grouped by the subsystem or pathway that their identifiers have in BiGG, VMH, KEGG or MetaCyc, so a group may be only a fragment of its pathway.

1. 3 Hydroxyacyl ACPCoA Transacylase (3HAACOAT100)
   (R)-3-Hydroxydecanoyl-[acyl-carrier protein] + CoA ⇌ Acyl carrier protein + (R)-Hydroxydecanoyl-CoA  (cytosol)

2. 3 Hydroxyacyl ACPCoA Transacylase (3HAACOAT120)
   (R)-3-Hydroxydodecanoyl-[acyl-carrier protein] + CoA ⇌ Acyl carrier protein + (R)-3-Hydroxydodecanoyl-CoA  (cytosol)

3. 3 Hydroxyacyl ACPCoA Transacylase (3HAACOAT140)
   (R)-3-Hydroxytetradecanoyl-[acyl-carrier protein] + CoA ⇌ Acyl carrier protein + (R)-3-hydroxytetradecanoyl-coa  (cytosol)

4. 3 Hydroxyacyl ACPCoA Transacylase (3HAACOAT80)
   (R)-3-Hydroxyoctanoyl-[acyl-carrier protein] + CoA ⇌ Acyl carrier protein + (R)-Hydroxyoctanoyl-CoA  (cytosol)

5. PHAPC80
   (R)-Hydroxyoctanoyl-CoA + Medium-chain length Polyhydroxyalkanoate growing. → CoA + C8:0-Medium-chain length Polyhydroxyalkanoate.  (cytosol)
   Genes: WP_085182029.1

6. DPHAPC80
   CoA + C8:0-Medium-chain length Polyhydroxyalkanoate. → (R)-Hydroxyoctanoyl-CoA + Medium-chain length Polyhydroxyalkanoate growing.  (cytosol)
   Genes: WP_090350384.1

7. 3R  3 Hydroxyacyl CoANADP oxidoreductase (RHACOAR80), EC 1.1.1.36
   3-Oxooctanoyl-CoA + H+ + NADPH ⇌ NADP+ + (R)-Hydroxyoctanoyl-CoA  (cytosol)
   Genes: WP_085182199.1

8. PHAPC100
   (R)-Hydroxydecanoyl-CoA + Medium-chain length Polyhydroxyalkanoate growing. → CoA + C10:0-Medium-chain length Polyhydroxyalkanoate.  (cytosol)
   Genes: WP_085182029.1

9. DPHAPC100
   CoA + C10:0-Medium-chain length Polyhydroxyalkanoate. → (R)-Hydroxydecanoyl-CoA + Medium-chain length Polyhydroxyalkanoate growing.  (cytosol)
   Genes: WP_090350384.1

10. 3R  3 Hydroxyacyl CoANADP oxidoreductase (RHACOAR100), EC 1.1.1.36
   3-Oxodecanoyl-CoA + H+ + NADPH ⇌ NADP+ + (R)-Hydroxydecanoyl-CoA  (cytosol)
   Genes: WP_085182199.1

11. PHAPC120
   (R)-3-Hydroxydodecanoyl-CoA + Medium-chain length Polyhydroxyalkanoate growing. → CoA + C12:0-Medium-chain length Polyhydroxyalkanoate.  (cytosol)
   Genes: WP_085182029.1

12. DPHAPC120
   CoA + C12:0-Medium-chain length Polyhydroxyalkanoate. → (R)-3-Hydroxydodecanoyl-CoA + Medium-chain length Polyhydroxyalkanoate growing.  (cytosol)
   Genes: WP_090350384.1

13. R  Hydroxyacyl CoANADP oxidoreductase (RHACOAR120)
   3-Oxododecanoyl-CoA + H+ + NADPH ⇌ NADP+ + (R)-3-Hydroxydodecanoyl-CoA  (cytosol)
   Genes: WP_085182199.1

14. PHAPC121
   (R)-Hydroxydodecanoyl-5-en-CoA + Medium-chain length Polyhydroxyalkanoate growing. → CoA + C12:1-Medium-chain length Polyhydroxyalkanoate.  (cytosol)
   Genes: WP_085182029.1

15. DPHAPC121
   CoA + C12:1-Medium-chain length Polyhydroxyalkanoate. → (R)-Hydroxydodecanoyl-5-en-CoA + Medium-chain length Polyhydroxyalkanoate growing.  (cytosol)
   Genes: WP_090350384.1

16. PHAPC140
   (R)-3-hydroxytetradecanoyl-coa + Medium-chain length Polyhydroxyalkanoate growing. → CoA + C14:0-Medium-chain length Polyhydroxyalkanoate.  (cytosol)
   Genes: WP_085182029.1

17. DPHAPC140
   CoA + C14:0-Medium-chain length Polyhydroxyalkanoate. → (R)-3-hydroxytetradecanoyl-coa + Medium-chain length Polyhydroxyalkanoate growing.  (cytosol)
   Genes: WP_090350384.1

18. 3R  3 Hydroxyacyl CoANADP oxidoreductase (RHACOAR140), EC 1.1.1.36
   3-Oxotetradecanoyl-CoA + H+ + NADPH ⇌ NADP+ + (R)-3-hydroxytetradecanoyl-coa  (cytosol)
   Genes: WP_085182199.1

19. PHAPC141
   (R)-3-hydroxy-cis-myristol-7-eoyl-CoA + Medium-chain length Polyhydroxyalkanoate growing. → CoA + C14:1-Medium-chain length Polyhydroxyalkanoate.  (cytosol)
   Genes: WP_085182029.1

20. DPHAPC141
   CoA + C14:1-Medium-chain length Polyhydroxyalkanoate. → (R)-3-hydroxy-cis-myristol-7-eoyl-CoA + Medium-chain length Polyhydroxyalkanoate growing.  (cytosol)
   Genes: WP_090350384.1

21. PHAPC60
   (R)-Hydroxyhexanoyl-CoA + Medium-chain length Polyhydroxyalkanoate growing. → CoA + C6:0-Medium-chain length Polyhydroxyalkanoate  (cytosol)
   Genes: WP_085182029.1

22. DPHAPC60
   CoA + C6:0-Medium-chain length Polyhydroxyalkanoate → (R)-Hydroxyhexanoyl-CoA + Medium-chain length Polyhydroxyalkanoate growing.  (cytosol)
   Genes: WP_090350384.1